Pathway: Selenocompound metabolism - Enterobacter mori
KEGG pathway emor00450
Organism: Enterobacter mori (Prokaryotes > Bacteria > Enterobacteria > Enterobacter)
Projected from a reference pathway through KEGG orthologs, so not all of it need apply to this organism.
Class: Metabolism > Metabolism of other amino acids

[Reactions]
L-Selenocysteine => L-Alanine + Hydrogen selenide. L-Selenocysteine + Reduced acceptor <=> Hydrogen selenide + L-Alanine + Acceptor (R03599, EC 4.4.1.16). Catalysed by cysteine desulfurase / selenocysteine lyase: sufS (L6Y89_09090).
Hydrogen selenide => Selenophosphoric acid. ATP + Hydrogen selenide + H2O <=> AMP + Selenophosphoric acid + Orthophosphate (R03595, EC 2.7.9.3). Catalysed by selenide, water dikinase: selD (L6Y89_08620).
L-Seryl-tRNA(Sec) + Selenophosphoric acid => L-Selenocysteinyl-tRNA(Sec). L-Seryl-tRNA(Sec) + Selenophosphoric acid <=> L-Selenocysteinyl-tRNA(Sec) + Orthophosphate (R08219, EC 2.9.1.1). Catalysed by L-seryl-tRNA(Ser) seleniumtransferase: L6Y89_02320, selA (L6Y89_21455).
Selenate => Adenylyl selenate. ATP + Selenate <=> Diphosphate + Adenylyl selenate (R04929, EC 2.7.7.4). Catalysed by sulfate adenylyltransferase subunit 1: cysN (L6Y89_17205); sulfate adenylyltransferase subunit 2: cysD (L6Y89_17210).
Se-Methyl-L-selenocysteine => Methaneselenol. Se-Methyl-L-selenocysteine + H2O <=> Pyruvate + Ammonia + Methaneselenol (R09366, EC 4.4.1.1). Catalysed by cystathionine gamma-lyase: L6Y89_09115.
L-Selenocysteine => L-Selenocystathionine. O-Phosphorylhomoserine + L-Selenocysteine <=> L-Selenocystathionine + Orthophosphate (R04944, EC 2.5.1.48). Catalysed by cystathionine gamma-synthase: metB (L6Y89_21700).
L-Selenocystathionine => Selenohomocysteine. L-Selenocystathionine + H2O <=> Selenohomocysteine + Ammonia + Pyruvate (R04941, EC 4.4.1.13). Catalysed by cysteine-S-conjugate beta-lyase: metC (L6Y89_18415); cysteine-S-conjugate beta-lyase: L6Y89_09435.
Selenohomocysteine => L-Selenomethionine. Selenohomocysteine + 5-Methyltetrahydropteroyltri-L-glutamate <=> L-Selenomethionine + Tetrahydropteroyltri-L-glutamate (R09365, EC 2.1.1.13, 2.1.1.14). Catalysed by 5-methyltetrahydrofolate--homocysteine methyltransferase: metH (L6Y89_01225); 5-methyltetrahydropteroyltriglutamate--homocysteine methyltransferase: metE (L6Y89_00845), L6Y89_10345.
L-Selenomethionine => Methaneselenol. L-Selenomethionine + H2O <=> Methaneselenol + Ammonia + 2-Oxobutanoate (R04770, EC 4.4.1.1). Catalysed by cystathionine gamma-lyase: L6Y89_09115.
L-Selenomethionine => Selenomethionyl-tRNA(Met). ATP + L-Selenomethionine + tRNA(Met) <=> AMP + Diphosphate + Selenomethionyl-tRNA(Met) (R04773, EC 6.1.1.10). Catalysed by methionyl-tRNA synthetase: metG (L6Y89_14570).
L-Selenocysteine => L-Selenocystathionine. O-Succinyl-L-homoserine + L-Selenocysteine <=> L-Selenocystathionine + Succinate (R04946, EC 2.5.1.48). Catalysed by cystathionine gamma-synthase: metB.
Selenate => Selenite. Selenite + H2O + Ferricytochrome c <=> Selenate + Ferrocytochrome c (R07229, EC 1.97.1.9). Catalysed by Tat-targeted selenate reductase subunit YnfE: L6Y89_09970.
Selenite => Hydrogen selenide. Hydrogen selenide + 3 NADP+ + 3 H2O <=> Selenite + 3 NADPH + 5 H+ (R03596, EC 1.8.1.9). Catalysed by thioredoxin reductase (NADPH): trxB (L6Y89_07250).
Methylselenic acid => Methaneselenol. 2 NADPH + 2 H+ + Methylselenic acid <=> 2 NADP+ + 2 H2O + Methaneselenol (R09372, EC 1.8.1.9). Catalysed by thioredoxin reductase (NADPH): trxB.
